PpGpp biosynthesis in Thermomonas aquatica

Class: Purine metabolism. Proteins placed by automatic annotation (unreviewed entries).

Sub-pathway: ppGpp from GDP
Step 1 of 1: guanosine-3',5'-bis(diphosphate) 3'-diphosphatase (EC 3.1.7.2). Genes: FHQ07_11020 (A0A5B7ZS61)
  guanosine 3',5'-bis(diphosphate) + H2O = GDP + diphosphate + H(+) [RHEA:14253]
